# Lipopolysaccharide biosynthesis - Lentibacillus amyloliquefaciens
KEGG pathway lao00540
Organism: Lentibacillus amyloliquefaciens (Prokaryotes > Bacteria > Bacilli > Lentibacillus)
The steps and any description are KEGG's general ones. This genome's genes are matched to them by orthology.
Class: Metabolism > Glycan biosynthesis and metabolism

[Reactions]
D-glycero-beta-D-manno-Heptose 1,7-bisphosphate => D-glycero-beta-D-manno-Heptose 1-phosphate. D-glycero-beta-D-manno-Heptose 1,7-bisphosphate + H2O <=> D-glycero-beta-D-manno-Heptose 1-phosphate + Orthophosphate (R05647, EC 3.1.3.82). Catalysed by D-glycero-D-manno-heptose 1,7-bisphosphate phosphatase: AOX59_14155.
D-glycero-alpha-D-manno-Heptose 1,7-bisphosphate => D-glycero-alpha-D-manno-Heptose 1-phosphate. D-glycero-alpha-D-manno-Heptose 1,7-bisphosphate + H2O <=> D-glycero-alpha-D-manno-Heptose 1-phosphate + Orthophosphate (R09771, EC 3.1.3.83). Catalysed by D-glycero-D-manno-heptose 1,7-bisphosphate phosphatase: AOX59_14155.
